# Terpenoid backbone biosynthesis - Aspergillus niger (black aspergilli)
KEGG pathway ang00900
Organism: Aspergillus niger (black aspergilli) (Eukaryotes > Fungi > Ascomycetes > Eurotiomycetes)
Derived from the reference map by orthology, which does not show that the pathway is active here.
Only part of this genome's gene assignments is listed here.
Class: Metabolism > Metabolism of terpenoids and polyketides

[C5 isoprenoid biosynthesis, mevalonate pathway (module M00095, complete in this genome)]
(1) Acetyl-CoA <=> Acetoacetyl-CoA. 2 Acetyl-CoA <=> CoA + Acetoacetyl-CoA (R00238, EC 2.3.1.9). Catalysed by acetyl-CoA C-acetyltransferase: An13g01920, An16g09190.
(2) Acetoacetyl-CoA + Acetyl-CoA => (S)-3-Hydroxy-3-methylglutaryl-CoA. (S)-3-Hydroxy-3-methylglutaryl-CoA + CoA <=> Acetyl-CoA + H2O + Acetoacetyl-CoA (R01978, EC 2.3.3.10). Catalysed by hydroxymethylglutaryl-CoA synthase: An02g06320, An07g04260.
(3) (S)-3-Hydroxy-3-methylglutaryl-CoA => (R)-Mevalonate. Reaction R02082.
(4) (R)-Mevalonate => (R)-5-Phosphomevalonate. ATP + (R)-Mevalonate <=> ADP + (R)-5-Phosphomevalonate (R02245, EC 2.7.1.36). Catalysed by mevalonate kinase: An04g02190.
(5) (R)-5-Phosphomevalonate => (R)-5-Diphosphomevalonate. ATP + (R)-5-Phosphomevalonate <=> ADP + (R)-5-Diphosphomevalonate (R03245, EC 2.7.4.2). Catalysed by phosphomevalonate kinase: An14g04010.
(6) (R)-5-Diphosphomevalonate => Isopentenyl diphosphate. Reaction R01121.
(7) Isopentenyl diphosphate <=> Dimethylallyl diphosphate. Reaction R01123.

[Further reactions]
- S-Farnesyl protein => Protein C-terminal S-farnesyl-L-cysteine. S-Farnesyl protein + H2O <=> Protein C-terminal S-farnesyl-L-cysteine + Peptide (R09845, EC 3.4.24.84, 3.4.22.-). Catalysed by intramembrane prenyl-peptidase: An14g03420.

[Modules complete in this genome]
- C5 isoprenoid biosynthesis, mevalonate pathway (M00095)
